# ABC transporters - Corynebacterium poyangense
KEGG pathway cpoy02010
Organism: Corynebacterium poyangense (Prokaryotes > Bacteria > Actinomycetota > Corynebacterium)
Projected from a reference pathway through KEGG orthologs, so not all of it need apply to this organism.
Class: Environmental Information Processing > Membrane transport

The ATP-binding cassette (ABC) transporters form one of the largest known protein families, and are widespread in bacteria, archaea, and eukaryotes. They couple ATP hydrolysis to active transport of a wide variety of substrates such as ions, sugars, lipids, sterols, peptides, proteins, and drugs. The structure of a prokaryotic ABC transporter usually consists of three components; typically two integral membrane proteins each having six transmembrane segments, two peripheral proteins that bind and hydrolyze ATP, and a periplasmic (or lipoprotein) substrate-binding protein. Many of the genes for the three components form operons as in fact observed in many bacterial and archaeal genomes. On the other hand, in a typical eukaryotic ABC transporter, the membrane spanning protein and the ATP-binding protein are fused, forming a multi-domain protein with the membrane-spanning domain (MSD) and the nucleotide-binding domain (NBD).

Interactions and regulation (reference wiring, genes placed by orthology):
* Key: -> activation, -| inhibition, => induced expression, =| repressed expression, --- binding, -+- dissociation, ..> indirect effect, -/- lost interaction, ... state change.
* Orthophosphate is linked to the complex of GP475_10140 [pstB] + pstA + pstC + pstS (relation type not given)
* Lipopolysaccharide is linked to the complex of GP475_00920 [wzt] + GP475_00930 [wzm] (relation type not given)
* Hemine is linked to the complex of GP475_11675 [hrtA] + GP475_11680 [hrtB] (relation type not given)
* Molybdate is linked to GP475_04820 [modC] (relation type not given)
* L-Glutamate is linked to the complex of GP475_06975 [gluA] + GP475_06990 [gluD] + GP475_06985 [gluC] + GP475_06980 [gluB] (relation type not given)
* Putrescine is linked to potA (relation type not given)
* Maltose/Maltodextrin is linked to GP475_03115 [msmX] (relation type not given)
* Betaine/Choline/L-Proline is linked to the complex of GP475_03980 [opuA] + GP475_03985 [opuBD]/GP475_03990 [opuBD] + GP475_03995 [opuC] (relation type not given)
* Galactose oligosaccharide/Cyclomaltodextrin/Maltodextrin is linked to GP475_03115 [msmX] (relation type not given)
* Melibiose/Raffinose/Isomaltotriose is linked to GP475_03115 [msmX] (relation type not given)
* Mannitol/D-Sorbitol is linked to GP475_03115 [msmX] (relation type not given)
* D-Methionine is linked to the complex of GP475_02820 [metN] + GP475_02815 [metI] + GP475_02825 [metQ] (relation type not given)
* Sucrose/Maltose/alpha,alpha-Trehalose is linked to GP475_03115 [msmX] (relation type not given)
* alpha,alpha-Trehalose/Maltose is linked to the complex of GP475_03100 [thuG] + GP475_03105 [thuF] + GP475_03110 [thuE] (relation type not given)
* Glutathione is linked to oppD (relation type not given)
* Cellobiose is linked to GP475_03115 [msmX] (relation type not given)
* alpha-1,5-L-Arabinobiose/alpha-1,5-L-Arabinotriose/alpha-1,5-L-Arabinotetraose is linked to GP475_03115 [msmX] (relation type not given)
* Chitobiose is linked to GP475_03115 [msmX] (relation type not given)
* Coelichelin/Fe-enterobactin is linked to the complex of GP475_02535 [fagD] + GP475_02525 [fepD] + GP475_02515 [fepC] + GP475_02520 [fepG] (relation type not given)
* D-Glucose/D-Mannose is linked to GP475_03115 [msmX] (relation type not given)
* AI-2/D-Ribose/D-Xylose is linked to the complex of GP475_11450 [rbsA] + GP475_11455 [rbsC] + GP475_11460 [rbsB] (relation type not given)
* Biotin is linked to the complex of GP475_07015 [bioN] + GP475_07010 [bioM] + GP475_07005 [bioY] (relation type not given)
* Biotin is linked to the complex of GP475_00685 [ecfT] + GP475_07005 [bioY] (relation type not given)

Genes:
* GP475_04820: ATP-binding cassette domain-containing protein [K02017; EC 7.3.2.5]
* potA (GP475_00645): polyamine ABC transporter ATP-binding protein [K11076; EC 7.6.2.16]
* GP475_03995: glycine/betaine ABC transporter [K05845]
* GP475_03985: ABC transporter permease subunit [K05846]
* GP475_03990: ABC transporter permease subunit [K05846]
* GP475_03980: ATP-binding cassette domain-containing protein [K05847; EC 7.6.2.9]
* GP475_03115: ATP-binding cassette domain-containing protein [K10112; EC 7.5.2.-]
* GP475_03110: extracellular solute-binding protein [K10236]
* GP475_03105: ABC transporter permease subunit [K10237]
* GP475_03100: ABC transporter permease subunit [K10238]
* GP475_11460: substrate-binding domain-containing protein [K10439]
* GP475_11455: ABC transporter permease [K10440]
* GP475_11450: ATP-binding cassette domain-containing protein [K10441; EC 7.5.2.7]
* rbsD (GP475_11465): D-ribose pyranase [K06726; EC 5.4.99.62]
* pstS (GP475_10155): phosphate ABC transporter substrate-binding protein PstS [K02040]
* pstC (GP475_10150): phosphate ABC transporter permease subunit PstC [K02037]
* pstA (GP475_10145): phosphate ABC transporter permease PstA [K02038]
* GP475_10140: phosphate ABC transporter ATP-binding protein [K02036; EC 7.3.2.1]
* GP475_06980: transporter substrate-binding domain-containing protein [K10005]
* GP475_06985: ABC transporter permease subunit [K10006]
* GP475_06990: ABC transporter permease subunit [K10007]
* GP475_06975: ATP-binding cassette domain-containing protein [K10008; EC 7.4.2.1]
* GP475_02825: methionine ABC transporter substrate-binding protein [K02073]
* GP475_02815: ABC transporter permease subunit [K02072]
* GP475_02820: ATP-binding cassette domain-containing protein [K02071]
* oppD (GP475_07115): oligopeptide ABC transporter ATP-binding protein OppD [K13892]
* GP475_02535: ABC transporter substrate-binding protein [K25286]
* GP475_02525: iron chelate uptake ABC transporter family permease subunit [K23186]
* GP475_02520: iron chelate uptake ABC transporter family permease subunit [K23187]
* GP475_02515: ATP-binding cassette domain-containing protein [K23188; EC 7.2.2.17, 7.2.2.-]
* GP475_07005: biotin transporter BioY [K03523]
* GP475_07015: energy-coupling factor transporter transmembrane protein EcfT [K16783]
* GP475_07010: ATP-binding cassette domain-containing protein [K16784; EC 7.6.2.-]
* GP475_00685: energy-coupling factor transporter transmembrane protein EcfT [K16785]
* GP475_00930: ABC transporter permease [K09690]
* GP475_00920: ATP-binding cassette domain-containing protein [K09691; EC 7.5.2.14]
* GP475_11680: FtsX-like permease family protein [K09813]
* GP475_11675: ATP-binding cassette domain-containing protein [K09814; EC 7.6.2.-]
* GP475_08085: ATP-binding cassette domain-containing protein [K20459]
* GP475_02375: ATP-binding cassette domain-containing protein [K20490]
* GP475_03530: FtsX-like permease family protein [K09811]
* ftsE (GP475_03525): cell division ATP-binding protein FtsE [K09812]
* GP475_07765: ATP-binding cassette domain-containing protein [K18230]
